L-threonine biosynthesis in Clostridium thermosuccinogenes

Class: Amino-acid biosynthesis. Proteins placed by automatic annotation (unreviewed entries).

Sub-pathway: L-threonine from L-aspartate
Step 1 of 5: aspartate kinase (EC 2.7.2.4). Genes: CDQ84_16305 (A0A2K2F8I5), CDQ84_00330 (A0A2K2FN15)
  L-aspartate + ATP = 4-phospho-L-aspartate + ADP [RHEA:23776]
Step 2 of 5: aspartate-semialdehyde dehydrogenase (EC 1.2.1.11). Genes: asd (CDQ84_16320, A0A2K2FAM6)
  L-aspartate 4-semialdehyde + phosphate + NADP(+) = 4-phospho-L-aspartate + NADPH + H(+) [RHEA:24284]
Step 3 of 5: homoserine dehydrogenase (EC 1.1.1.3). Genes: CDQ84_01895 (A0A2K2FLQ3), CDQ84_00335 (A0A2K2FN16)
  L-homoserine + NADP(+) = L-aspartate 4-semialdehyde + NADPH + H(+) [RHEA:15761]
